A KEGG organism pathway
Organism: Mycobacterium shigaense (Prokaryotes > Bacteria > Actinomycetota > Mycobacterium)
Genes are placed on KEGG's reference pathway by orthology. The organism may not use every step.

Reactions
- 2-Hydroxycyclohexane-1-carbonyl-CoA => 2-Oxocyclohexane-1-carbonyl-CoA. 2-Hydroxycyclohexane-1-carbonyl-CoA + NAD+ <=> 2-Oxocyclohexane-1-carbonyl-CoA + NADH + H+ (R05582, EC 1.1.1.-). Catalysed by 2-hydroxycyclohexanecarboxyl-CoA dehydrogenase: MSG_04249, MSG_04758.
- 2-Hydroxy-2,4-pentadienoate => 4-Hydroxy-2-oxopentanoate. 2-Hydroxy-2,4-pentadienoate + H2O <=> 4-Hydroxy-2-oxopentanoate (R02601, EC 4.2.1.80). Catalysed by 2-keto-4-pentenoate hydratase: MSG_03540, hsaE (MSG_04521).
- 4-Hydroxy-2-oxopentanoate => Acetaldehyde + Pyruvate. Acetaldehyde + Pyruvate <=> 4-Hydroxy-2-oxopentanoate (R00750, EC 4.1.3.39). Catalysed by 4-hydroxy 2-oxovalerate aldolase: mhpE (MSG_03538), bphI-2 (MSG_04519).
- Acetaldehyde <=> Acetyl-CoA. Acetaldehyde + CoA + NAD+ <=> Acetyl-CoA + NADH + H+ (R00228, EC 1.2.1.10). Catalysed by acetaldehyde dehydrogenase: mhpF (MSG_04520).
- Benzene-1,2,4-triol => 3-Hydroxy-cis,cis-muconate. Benzene-1,2,4-triol + Oxygen <=> 3-Hydroxy-cis,cis-muconate (R04061, EC 1.13.11.37). Catalysed by hydroxyquinol 1,2-dioxygenase: MSG_03203.
- 3-Oxoadipyl-CoA => Succinyl-CoA + Acetyl-CoA. Succinyl-CoA + Acetyl-CoA <=> CoA + 3-Oxoadipyl-CoA (R00829, EC 2.3.1.16). Catalysed by acetyl-CoA acyltransferase: MSG_03870, MSG_01227, ltp1 (MSG_01740), MSG_04280, MSG_03241, fadA5 (MSG_04531), fadA6 (MSG_04543).
- 2-Carboxy-2,5-dihydro-5-oxofuran-2-acetate <=> 2-Oxo-2,3-dihydrofuran-5-acetate. 2-Carboxy-2,5-dihydro-5-oxofuran-2-acetate <=> 2-Oxo-2,3-dihydrofuran-5-acetate + CO2 (R03470, EC 4.1.1.44). Catalysed by 4-carboxymuconolactone decarboxylase: MSG_03904, pcaC_3 (MSG_04425).
- Parapyruvate => Pyruvate. Parapyruvate <=> 2 Pyruvate (R00008, EC 4.1.3.17). Catalysed by 4-hydroxy-4-methyl-2-oxoglutarate aldolase: MSG_04193.
- 3-Hydroxypimeloyl-CoA => 3-Oxopimeloyl-CoA. 3-Hydroxypimeloyl-CoA + NAD+ <=> 3-Oxopimeloyl-CoA + NADH + H+ (R05305, EC 1.1.1.35). Catalysed by 3-hydroxyacyl-CoA dehydrogenase / enoyl-CoA hydratase / 3-hydroxybutyryl-CoA epimerase: fadB (MSG_04212).
- 3-Oxopimeloyl-CoA => Glutaryl-CoA. 3-Oxopimeloyl-CoA + CoA <=> Glutaryl-CoA + Acetyl-CoA (R05586, EC 2.3.1.16). Catalysed by acetyl-CoA acyltransferase: MSG_03870, MSG_01227, ltp1, MSG_04280, MSG_03241, fadA5, fadA6.
- Glutaryl-CoA => Crotonoyl-CoA. Glutaryl-CoA + Electron-transferring flavoprotein <=> Crotonoyl-CoA + Reduced electron-transferring flavoprotein + CO2 (R02488, EC 1.3.8.6). Catalysed by glutaryl-CoA dehydrogenase: fadE7 (MSG_00596).
- Crotonoyl-CoA => (S)-3-Hydroxybutanoyl-CoA. (S)-3-Hydroxybutanoyl-CoA <=> Crotonoyl-CoA + H2O (R03026, EC 4.2.1.17). Catalysed by enoyl-CoA hydratase: echA8 (MSG_03954), echA14 (MSG_03508), echA12 (MSG_02143), echA17 (MSG_01516); 3-hydroxyacyl-CoA dehydrogenase / enoyl-CoA hydratase / 3-hydroxybutyryl-CoA epimerase: fadB.
- (S)-3-Hydroxybutanoyl-CoA => Acetoacetyl-CoA. (S)-3-Hydroxybutanoyl-CoA + NADP+ <=> Acetoacetyl-CoA + NADPH + H+ (R01976, EC 1.1.1.157). Catalysed by 3-hydroxybutyryl-CoA dehydrogenase: fadB2 (MSG_00687).
- Acetoacetyl-CoA => Acetyl-CoA. 2 Acetyl-CoA <=> CoA + Acetoacetyl-CoA (R00238, EC 2.3.1.16, 2.3.1.9). Catalysed by acetyl-CoA C-acetyltransferase: MSG_03241, MSG_03618, MSG_03645, MSG_04084, MSG_04136, fadA2 (MSG_00442), MSG_02639, fadA3 (MSG_03951), MSG_04213, fadA5, MSG_04510, fadA6, MSG_02493; acetyl-CoA acyltransferase: MSG_03870, MSG_01227, ltp1, MSG_04280, MSG_03241, fadA5, fadA6.
- 4-Carboxy-4-hydroxy-2-oxoadipate <=> Oxaloacetate + Pyruvate (R00350, EC 4.1.3.17). Catalysed by 4-hydroxy-4-methyl-2-oxoglutarate aldolase: MSG_04193.
- (1E)-4-Oxobut-1-ene-1,2,4-tricarboxylate <=> (1E,3E)-4-Hydroxybuta-1,3-diene-1,2,4-tricarboxylate (R07839, EC 5.3.2.8). Catalysed by 4-oxalomesaconate tautomerase: MSG_02375.

This pathway is Benzoate degradation - Mycobacterium shigaense.
KEGG pathway mshg00362
Class: Metabolism > Xenobiotics biodegradation and metabolism
